Organism: Bacillus tequilensis. Proteins placed by automatic annotation (unreviewed entries).

Member: coproporphyrinogen III oxidase (coproporphyrin-forming) (EC 1.3.3.15). Genes: hemY (G4P54_05385, A0A6H0WFD6)
  coproporphyrinogen III + 3 O2 = coproporphyrin III + 3 H2O2 [RHEA:43436]
Member: coproporphyrin ferrochelatase (EC 4.99.1.9). Genes: hemH (G4P54_05380, A0A6H0WFD9)
  Fe-coproporphyrin III + 2 H(+) = coproporphyrin III + Fe(2+) [RHEA:49572]

Pathway: protoheme biosynthesis (porphyrin-containing compound metabolism) in Bacillus tequilensis.
